# Protein processing in endoplasmic reticulum - Aromatoleum bremense
KEGG pathway abre04141
Organism: Aromatoleum bremense (Prokaryotes > Bacteria > Betaproteobacteria > Aromatoleum)
Derived from the reference map by orthology, which does not show that the pathway is active here.
Class: Genetic Information Processing > Folding, sorting and degradation

The endoplasmic reticulum (ER) is a subcellular organelle where proteins are folded with the help of lumenal chaperones. Newly synthesized peptides enter the ER via the sec61 pore and are glycosylated. Correctly folded proteins are packaged into transport vesicles that shuttle them to the Golgi complex. Misfolded proteins are retained within the ER lumen in complex with molecular chaperones. Proteins that are terminally misfolded bind to BiP and are directed toward degradation through the proteasome in a process called ER-associated degradation (ERAD). Accumulation of misfolded proteins in the ER causes ER stress and activates a signaling pathway called the unfolded protein response (UPR). In certain severe situations, however, the protective mechanisms activated by the UPR are not sufficient to restore normal ER function and cells die by apoptosis.

Genes
- htpG (pbN1_06500): Chaperone protein [K04079]
- pbN1_17150: Putative 20kDa heat shock protein [K13993]
- pbN1_17160: Putative 20kDa heat shock protein [K13993]
- pbN1_17170: Putative 20kDa heat shock protein [K13993]
- pbN1_28350: Small heat shock protein, Hsp20-like [K13993]
